Propanoate metabolism in Enterobacter cloacae ERR2221114
Subsystem of AGORA2 Enterobacter cloacae ERR2221114, a genome-scale metabolic model of Enterobacter cloacae ERR2221114, version 2.01. It holds 6 reactions and 10 genes.

- Acetoacetate + ATP + CoA → Acetoacetyl-CoA + AMP + Diphosphate in the cytosol. Acetoacetyl Coenzyme A:Acetate Coa-Transferase (EC 6.2.1.16), encoded by unknown gene and ERR2221114.contigs.RAST.CDS.4308.
- (Z)-but-2-ene-1,2,3-tricarboxylate + H2O ⇌ (2S,3R)-3-hydroxybutane-1,2,3-tricarboxylate in the cytosol. 2-Methylisocitrate Dehydratase (EC 4.2.1.99), encoded by ERR2221114.contigs.RAST.CDS.913.
- 2-Oxobutanoate + CoA → Formate + Propanoyl-CoA in the cytosol. 2-Oxobutanoate formate lyase (EC 2.3.1.54), encoded by (ERR2221114.contigs.RAST.CDS.3915 or ERR2221114.contigs.RAST.CDS.1813 or ERR2221114.contigs.RAST.CDS.2823 or ERR2221114.contigs.RAST.CDS.3994) or ERR2221114.contigs.RAST.CDS.1813.
- phosphate + Propanoyl-CoA → CoA + Propanoyl phosphate in the cytosol. Phosphate acetyltransferase (EC 2.3.1.8), encoded by ERR2221114.contigs.RAST.CDS.3697.
- ADP + Propanoyl phosphate ⇌ ATP + Propionate in the cytosol. Propionate kinase (EC 2.7.2.1), encoded by (ERR2221114.contigs.RAST.CDS.1814 or ERR2221114.contigs.RAST.CDS.3696) or ERR2221114.contigs.RAST.CDS.1814.
- ATP + CoA + Propionate → ADP + phosphate + Propanoyl-CoA in the cytosol. Acetate Coenzyme A Ligase (ADP-Forming) (EC 6.2.1.13), encoded by unknown gene and ERR2221114.contigs.RAST.CDS.685.

Genes: ERR2221114.contigs.RAST.CDS.4308, ERR2221114.contigs.RAST.CDS.685, ERR2221114.contigs.RAST.CDS.913, ERR2221114.contigs.RAST.CDS.3915, ERR2221114.contigs.RAST.CDS.1813, ERR2221114.contigs.RAST.CDS.2823, ERR2221114.contigs.RAST.CDS.3994, ERR2221114.contigs.RAST.CDS.1814, ERR2221114.contigs.RAST.CDS.3696, ERR2221114.contigs.RAST.CDS.3697